A KEGG organism pathway
Organism: Aquisphaera giovannonii (Prokaryotes > Bacteria > Planctomycetota > Aquisphaera)
Projected from a reference pathway through KEGG orthologs, so not all of it need apply to this organism.

Reaction sequence 1
Step 1: Pyruvate + Thiamin diphosphate => 2-(alpha-Hydroxyethyl)thiamine diphosphate. Pyruvate + Thiamin diphosphate <=> 2-(alpha-Hydroxyethyl)thiamine diphosphate + CO2 (R00014, EC 1.2.4.1). Catalysed by pyruvate dehydrogenase E1 component subunit alpha: acoA_2 (OJF2_52300); pyruvate dehydrogenase E1 component subunit beta: bfmBAB_2 (OJF2_52310); pyruvate dehydrogenase E1 component: aceE (OJF2_03000).
Step 2: 2-(alpha-Hydroxyethyl)thiamine diphosphate + Enzyme N6-(lipoyl)lysine <=> [Dihydrolipoyllysine-residue acetyltransferase] S-acetyldihydrolipoyllysine + Thiamin diphosphate (R03270, EC 1.2.4.1). Catalysed by pyruvate dehydrogenase E1 component subunit alpha: acoA_2; pyruvate dehydrogenase E1 component subunit beta: bfmBAB_2; pyruvate dehydrogenase E1 component: aceE.
Step 3: [Dihydrolipoyllysine-residue acetyltransferase] S-acetyldihydrolipoyllysine <=> Acetyl-CoA + Enzyme N6-(dihydrolipoyl)lysine. Acetyl-CoA + Enzyme N6-(dihydrolipoyl)lysine <=> CoA + [Dihydrolipoyllysine-residue acetyltransferase] S-acetyldihydrolipoyllysine (R02569, EC 2.3.1.12). Catalysed by pyruvate dehydrogenase E2 component (dihydrolipoyllysine-residue acetyltransferase): pdhC_3 (OJF2_52320), pdhC_2 (OJF2_19410), pdhC_1 (OJF2_02990).
  Alternative to steps 1-3: Pyruvate => Acetyl-CoA. Pyruvate + CoA + NAD+ <=> Acetyl-CoA + CO2 + NADH + H+ (R00209, EC 1.2.1.104). Catalysed by pyruvate dehydrogenase E1 component subunit alpha: acoA_2; pyruvate dehydrogenase E1 component subunit beta: bfmBAB_2; pyruvate dehydrogenase E1 component: aceE; dihydrolipoyl dehydrogenase: lpd3_2 (OJF2_52330), lpd3_1 (OJF2_48510); pyruvate dehydrogenase E2 component (dihydrolipoyllysine-residue acetyltransferase): pdhC_3, pdhC_2, pdhC_1. Alternatively: 2 Reduced ferredoxin + Acetyl-CoA + CO2 + 2 H+ <=> 2 Oxidized ferredoxin + Pyruvate + CoA (R01196, EC 1.2.7.1, 1.2.7.11). Catalysed by 2-oxoglutarate/2-oxoacid ferredoxin oxidoreductase subunit alpha: korA (OJF2_43780); 2-oxoglutarate/2-oxoacid ferredoxin oxidoreductase subunit beta: korB (OJF2_43770); pyruvate-ferredoxin/flavodoxin oxidoreductase: nifJ (OJF2_24270). Alternatively: Pyruvate + CoA + Oxidized flavodoxin <=> Acetyl-CoA + CO2 + Reduced flavodoxin (R10866, EC 1.2.8.1). Catalysed by pyruvate-ferredoxin/flavodoxin oxidoreductase: nifJ.
Step 4: Enzyme N6-(dihydrolipoyl)lysine <=> Enzyme N6-(lipoyl)lysine. Enzyme N6-(dihydrolipoyl)lysine + NAD+ <=> Enzyme N6-(lipoyl)lysine + NADH + H+ (R07618, EC 1.8.1.4). Catalysed by dihydrolipoyl dehydrogenase: lpd3_2, lpd3_1.

Reaction sequence 2
Step 1: Acetyl-CoA <=> Acetyl phosphate. Acetyl-CoA + Orthophosphate <=> CoA + Acetyl phosphate (R00230, EC 2.3.1.8). Catalysed by putative phosphotransacetylase: pduL (OJF2_52090).
Step 2: Acetyl phosphate <=> Acetate. ATP + Acetate <=> ADP + Acetyl phosphate (R00315, EC 2.7.2.1). Catalysed by acetate kinase: ackA (OJF2_52050).

Further reactions
  Pyruvate <=> Phosphoenolpyruvate. ATP + Pyruvate + Orthophosphate <=> AMP + Phosphoenolpyruvate + Diphosphate (R00206, EC 2.7.9.1). Catalysed by pyruvate, orthophosphate dikinase: ppdK (OJF2_16040).
  Oxaloacetate <=> (S)-Malate. (S)-Malate + NAD+ <=> Oxaloacetate + NADH + H+ (R00342, EC 1.1.1.37). Catalysed by malate dehydrogenase: mdh (OJF2_08210).
  Phosphoenolpyruvate => Pyruvate. ATP + Pyruvate <=> ADP + Phosphoenolpyruvate (R00200, EC 2.7.1.40). Catalysed by pyruvate kinase: pyk (OJF2_46930).
  Acetyl phosphate => Acetate. Acetyl phosphate + H2O <=> Acetate + Orthophosphate (R00317, EC 3.6.1.7). Catalysed by acylphosphatase: yccX (OJF2_57030).
  Acetate <=> Acetyl adenylate. ATP + Acetate <=> Diphosphate + Acetyl adenylate (R00316, EC 6.2.1.1). Catalysed by acetyl-CoA synthetase: acsA_2 (OJF2_59010).
  Acetyl adenylate <=> Acetyl-CoA. Acetyl adenylate + CoA <=> AMP + Acetyl-CoA (R00236, EC 6.2.1.1). Catalysed by acetyl-CoA synthetase: acsA_2.
  Acetyl-CoA => Acetoacetyl-CoA. 2 Acetyl-CoA <=> CoA + Acetoacetyl-CoA (R00238, EC 2.3.1.9). Catalysed by acetyl-CoA C-acetyltransferase: thlA (OJF2_37010).
  Acetyl-CoA => (S)-Malate. (S)-Malate + CoA <=> Acetyl-CoA + H2O + Glyoxylate (R00472, EC 2.3.3.9). Catalysed by malate synthase: aceB (OJF2_52780).
  (S)-Malate <=> Pyruvate. (S)-Malate + NAD+ <=> Pyruvate + CO2 + NADH + H+ (R00214, EC 1.1.1.38). Catalysed by malate dehydrogenase (oxaloacetate-decarboxylating): maeA_1 (OJF2_44400), maeA_2 (OJF2_55070).
  Pyruvate => Oxaloacetate. ATP + Pyruvate + HCO3- <=> ADP + Orthophosphate + Oxaloacetate (R00344, EC 6.4.1.1). Catalysed by pyruvate carboxylase: cfiB (OJF2_72110).
  Pyruvate => Acetate. Pyruvate + Ubiquinone + H2O <=> Acetate + Ubiquinol + CO2 (R03145, EC 1.2.5.1). Catalysed by pyruvate dehydrogenase (quinone): ydaP (OJF2_66120).
  Acetyl-CoA => Malonyl-CoA. ATP + Acetyl-CoA + HCO3- <=> ADP + Orthophosphate + Malonyl-CoA (R00742, EC 6.4.1.2). Catalysed by acetyl-CoA carboxylase, biotin carboxylase subunit: accC (OJF2_69030); acetyl-CoA carboxylase carboxyl transferase subunit alpha: accA (OJF2_29600); acetyl-CoA carboxylase carboxyl transferase subunit beta: accD (OJF2_67710); acetyl-CoA carboxylase biotin carboxyl carrier protein: accB (OJF2_69020).
  Acetyl-CoA => alpha-Isopropylmalate. alpha-Isopropylmalate + CoA <=> Acetyl-CoA + 3-Methyl-2-oxobutanoic acid + H2O (R01213, EC 2.3.3.13). Catalysed by 2-isopropylmalate synthase: leuA_1 (OJF2_17070), leuA_2 (OJF2_61960).
  (R)-Lactate => Pyruvate. (R)-Lactate + Acceptor <=> Pyruvate + Reduced acceptor (R00297, EC 1.1.99.6). Catalysed by D-lactate dehydrogenase: OJF2_30320.
  Phosphoenolpyruvate => Pyruvate. Nucleoside triphosphate + Pyruvate <=> NDP + Phosphoenolpyruvate (R02320, EC 2.7.1.40). Catalysed by pyruvate kinase: pyk.
  Oxaloacetate <=> Phosphoenolpyruvate. Diphosphate + Oxaloacetate <=> Orthophosphate + Phosphoenolpyruvate + CO2 (R00346, EC 4.1.1.38). Catalysed by phosphoenolpyruvate carboxykinase (diphosphate): OJF2_66600.
  Oxaloacetate <=> Phosphoenolpyruvate. GTP + Oxaloacetate <=> GDP + Phosphoenolpyruvate + CO2 (R00431, EC 4.1.1.32). Catalysed by phosphoenolpyruvate carboxykinase (GTP): pckG (OJF2_26430).
  Oxaloacetate <=> Phosphoenolpyruvate. ITP + Oxaloacetate <=> IDP + Phosphoenolpyruvate + CO2 (R00726, EC 4.1.1.32). Catalysed by phosphoenolpyruvate carboxykinase (GTP): pckG.
  (S)-Malate <=> Fumarate. (S)-Malate <=> Fumarate + H2O (R01082, EC 4.2.1.2). Catalysed by fumarate hydratase, class I: fumB (OJF2_28700); fumarate hydratase, class II: fumC (OJF2_25280).
  (S)-Lactate <=> Pyruvate. (S)-Lactate + NAD+ <=> Pyruvate + NADH + H+ (R00703, EC 1.1.1.27). Catalysed by L-lactate dehydrogenase: ldh_1 (OJF2_51980), ldh_2 (OJF2_57580).
  (S)-Lactate <=> (R)-Lactate (R01450, EC 5.1.2.1). Catalysed by lactate racemase: OJF2_22940.
  Ethanol <=> Acetaldehyde. Ethanol + NADP+ <=> Acetaldehyde + NADPH + H+ (R00746, EC 1.1.1.2). Catalysed by alcohol dehydrogenase (NADP+): OJF2_26880; alcohol/geraniol dehydrogenase (NADP+): ahr (OJF2_07190); alcohol dehydrogenase (NADP+): yahK (OJF2_41050).
  Acetaldehyde <=> Acetate. Acetaldehyde + NAD+ + H2O <=> Acetate + NADH + H+ (R00710, EC 1.2.1.3). Catalysed by aldehyde dehydrogenase (NAD+): betB (OJF2_56630).
  Ethanol <=> Acetaldehyde. Ethanol + NAD+ <=> Acetaldehyde + NADH + H+ (R00754, EC 1.1.1.1). Catalysed by alcohol dehydrogenase, propanol-preferring: OJF2_07470.
  (R)-S-Lactoylglutathione => (R)-Lactate. (R)-S-Lactoylglutathione + H2O <=> Glutathione + (R)-Lactate (R01736, EC 3.1.2.6). Catalysed by hydroxyacylglutathione hydrolase: OJF2_20000, baeB (OJF2_15590).

Compounds on the reference map, across all species
Pyruvate; Acetyl-CoA; Acetate; Oxaloacetate; Succinate; Formate; Thiamin diphosphate; Phosphoenolpyruvate; Malonyl-CoA; Acetaldehyde; Fumarate; (S)-Malate; (S)-Lactate; Acetyl phosphate; (R)-Lactate; Acetoacetyl-CoA; (S)-Lactaldehyde; Ethanol; Methylglyoxal; (R)-Lactaldehyde; (R)-2-Hydroxybutane-1,2,4-tricarboxylate; (R)-2-Ethylmalate; alpha-Isopropylmalate; Acetylenedicarboxylate; (R)-S-Lactoylglutathione; 2-Hydroxyethylenedicarboxylate; 2-(alpha-Hydroxyethyl)thiamine diphosphate; Acetyl adenylate; 2-Propylmalate; Enzyme N6-(lipoyl)lysine; Enzyme N6-(dihydrolipoyl)lysine; [Dihydrolipoyllysine-residue acetyltransferase] S-acetyldihydrolipoyllysine

This pathway is Pyruvate metabolism - Aquisphaera giovannonii.
KEGG pathway agv00620
Class: Metabolism > Carbohydrate metabolism

Modules complete in this genome
  Phosphate acetyltransferase-acetate kinase pathway, acetyl-CoA => acetate (M00579)
  Pyruvate oxidation, pyruvate => acetyl-CoA (M00307)

Related pathways
  Glycolysis / Gluconeogenesis; Citrate cycle (TCA cycle); Fatty acid biosynthesis; Alanine, aspartate and glutamate metabolism; Glycine, serine and threonine metabolism; Valine, leucine and isoleucine biosynthesis; Lysine biosynthesis; Glyoxylate and dicarboxylate metabolism; Propanoate metabolism; Butanoate metabolism; Nicotinate and nicotinamide metabolism; Biosynthesis of enediyne antibiotics
